Oxidative phosphorylation - Halorubrum xinjiangense MBLA0028
KEGG pathway hxj00190
Organism: Halorubrum xinjiangense MBLA0028
Derived from the reference map by orthology, which does not show that the pathway is active here.
Only part of this genome's gene assignments is listed here.
Class: Metabolism > Energy metabolism

[Reactions]
- Ubiquinone + NADH + H+ => Ubiquinol + NAD+. Ubiquinone + NADH + H+ + 4 H+ <=> Ubiquinol + NAD+ + 4 H+ (R11945, EC 7.1.1.2). Catalysed by NADH-quinone oxidoreductase subunit L: nuoL (ACOZ35_16265).
